Organism: Mariprofundus ferrinatatus. Proteins placed by automatic annotation (unreviewed entries).

Sub-pathway: L-cysteine from L-serine
Step 2 of 2: cysteine synthase (EC 2.5.1.47). Genes: Ga0123462_0324 (A0A2K8L4N9)
  O-acetyl-L-serine + hydrogen sulfide = L-cysteine + acetate [RHEA:14829]

Pathway: L-cysteine biosynthesis (amino-acid biosynthesis) in Mariprofundus ferrinatatus.
